Organism: Methylobacterium symbioticum. Proteins placed by automatic annotation (unreviewed entries).

Member: apolipoprotein N-acyltransferase (EC 2.3.1.269). Genes: lnt (MET9862_01564, A0A509E9Y7)
  N-terminal S-1,2-diacyl-sn-glyceryl-L-cysteinyl-[lipoprotein] + a glycerophospholipid = N-acyl-S-1,2-diacyl-sn-glyceryl-L-cysteinyl-[lipoprotein] + a 2-acyl-sn-glycero-3-phospholipid + H(+) [RHEA:48228]

Pathway: lipoprotein biosynthesis (N-acyl transfer) (protein modification) in Methylobacterium symbioticum.
